Organism: Metamycoplasma hominis ATCC 23114, genome GCF_000085865.1 (Mycoplasmota); 19 of 67 orthologous groups of one pathway present.

- TsaB, tRNA A37 threonylcarbamoyladenosine modification protein TsaB (COG1214): MHO_RS02215 (WP_012855670.1, 184 aa)
- TsaC, tRNA A37 threonylcarbamoyladenosine synthetase subunit TsaC/SUA5/YrdC (COG0009; EC 2.7.7.87): MHO_RS02170 (WP_012855661.1, 155 aa)
  L-threonine + hydrogencarbonate + ATP = L-threonylcarbamoyladenylate + diphosphate + H2O
- TsaD, tRNA A37 threonylcarbamoyltransferase TsaD (COG0533; EC 2.3.1.234): MHO_RS02210 (WP_012855669.1, 311 aa)
  L-threonylcarbamoyladenylate + adenosine(37) in tRNA = N(6)-L-threonylcarbamoyladenosine(37) in tRNA + AMP + H(+)
- TsaE, tRNA A37 threonylcarbamoyladenosine biosynthesis protein TsaE (COG0802): MHO_RS02220 (WP_012855671.1, 132 aa)
- TrmB, tRNA G46 N7-methylase TrmB (COG0220; EC 2.1.1.33): MHO_RS02385 (WP_012855699.1, 202 aa)
  guanosine(46) in tRNA + S-adenosyl-L-methionine = N(7)-methylguanosine(46) in tRNA + S-adenosyl-L-homocysteine
- TrmD, tRNA G37 N-methylase TrmD (COG0336; EC 2.1.1.228): MHO_RS01480 (WP_012855535.1, 222 aa)
  guanosine(37) in tRNA + S-adenosyl-L-methionine = N(1)-methylguanosine(37) in tRNA + S-adenosyl-L-homocysteine + H(+)
- MnmA, tRNA U34 2-thiouridine synthase MnmA/TrmU, contains the PP-loop ATPase domain (COG0482; EC 2.8.1.13): MHO_RS00715 (WP_012855407.1, 370 aa)
  S-sulfanyl-L-cysteinyl-[protein] + uridine(34) in tRNA + AH2 + ATP = 2-thiouridine(34) in tRNA + L-cysteinyl-[protein] + A + AMP + diphosphate + H(+)
- MnmE, tRNA U34 5-carboxymethylaminomethyl modifying GTPase MnmE/TrmE (COG0486): MHO_RS02545 (WP_012855730.1, 448 aa)
- MnmG, tRNA U34 5-carboxymethylaminomethyl modifying enzyme MnmG/GidA (COG0445): MHO_RS02915 (WP_012855797.1, 606 aa)
- SpoU, tRNA G18 (ribose-2'-O)-methylase SpoU (COG0566; EC 2.1.1.34): MHO_RS00340 (WP_012855339.1, 230 aa), MHO_RS01360 (WP_012855514.1, 241 aa)
  guanosine(18) in tRNA + S-adenosyl-L-methionine = 2'-O-methylguanosine(18) in tRNA + S-adenosyl-L-homocysteine + H(+)
- RluF, tRNA(Tyr)-35 pseudouridylate synthase RluF (COG1187): MHO_RS00885 (WP_012855433.1, 240 aa)
- TilS, tRNA(Ile)-lysidine synthase TilS/MesJ or tRNA-C32 2-thiocytidine synthase TtcA (COG0037; EC 6.3.4.19;EC 2.8.1.-): MHO_RS05720 (WP_012855696.1, 311 aa)
  cytidine(34) in tRNA(Ile2) + L-lysine + ATP = lysidine(34) in tRNA(Ile2) + AMP + diphosphate + H(+)
- TmcAL, tRNA(Met) C34-N4-acetylcytidine synthase TmcAL (COG1323; EC 6.3.4.-): MHO_RS02535 (WP_012855729.1, 303 aa)
- TrmA, tRNA/tmRNA/rRNA uracil-C5-methylase, TrmA/RlmC/RlmD family (COG2265; EC 2.1.1.35;EC 2.1.1.189;EC 2.1.1.190): MHO_RS05790 (WP_012855731.1, 443 aa)
  uridine(54) in tRNA + S-adenosyl-L-methionine = 5-methyluridine(54) in tRNA + S-adenosyl-L-homocysteine + H(+); uridine(747) in 23S rRNA + S-adenosyl-L-methionine = 5-methyluridine(747) in 23S rRNA + S-adenosyl-L-homocysteine + H(+); uridine(1939) in 23S rRNA + S-adenosyl-L-methionine = 5-methyluridine(1939) in 23S rRNA + S-adenosyl-L-homocysteine + H(+)
- Dcm, tRNA-C38 C5-methylase DNMT2/TRDMT1 (COG0270; EC 2.1.1.204): MHO_RS03310 (WP_012855313.1, 553 aa)
  cytidine(38) in tRNA + S-adenosyl-L-methionine = 5-methylcytidine(38) in tRNA + S-adenosyl-L-homocysteine + H(+)
- TapT, tRNA-U47 aminocarboxypropyltransferase TapT (COG1187; EC:2.5.1.25): MHO_RS00885 (WP_012855433.1, 240 aa)
  a uridine in tRNA + S-adenosyl-L-methionine = a 3-[(3S)-3-amino-3-carboxypropyl]uridine in tRNA + S-methyl-5'-thioadenosine + H(+)
- TrmL, tRNA(Leu) C34 or U34 (ribose-2'-O)-methylase TrmL, contains SPOUT domain (COG0219; EC 2.1.1.207): MHO_RS01240 (WP_012855498.1, 176 aa)
  (1) cytidine(34) in tRNA + S-adenosyl-L-methionine = 2'-O-methylcytidine(34) in tRNA + S-adenosyl-L-homocysteine + H(+). (2) 5-carboxymethylaminomethyluridine(34) in tRNA(Leu) + S-adenosyl-L-methionine = 5-carboxymethylaminomethyl-2'-O-methyluridine(34) in tRNA(Leu) + S-adenosyl-L-homocysteine + H(+)
- TrmN6, tRNA1(Val) A37 N6-methylase TrmN6 (COG4123; EC 2.1.1.223): MHO_RS00745 (WP_012855413.1, 260 aa)
  adenosine(37) in tRNA1(Val) + S-adenosyl-L-methionine = N(6)-methyladenosine(37) in tRNA1(Val) + S-adenosyl-L-homocysteine + H(+)
- TruB, tRNA-U55 pseudouridine synthase TruB (COG0130; EC 5.4.99.25): MHO_RS01350 (WP_012855512.1, 287 aa)
  uridine(55) in tRNA = pseudouridine(55) in tRNA
Not found in this genome: DusA (COG0042), MiaA (COG0324), MiaB (COG0621), MiaE (COG4445), TcdA (COG1179), Bud32 (COG3642), Pcc1 (COG2892), Trm11 (COG1041), MnmC (COG4121), PcnB (COG0617), QueA (COG0809), QueC (COG0603), QueD (COG0720), QueE (COG0602), QueFC (COG0780), QueG (COG1600), CCA1 (COG1746), Cgi121 (COG1617), Gcd14 (COG2519), Pus10 (COG1258), SEN2 (COG1676), SelU (COG2603), TadA (COG0590), Tan1 (COG1818), Tgt (COG0343), Thg1 (COG4021), TiaS (COG1571), TmcA (COG1444), Trl1 (COG5324), Trm4 (COG0144), Trm5 (COG2520), Trm7 (COG0293), TrmFO (COG1206), TrmJ (COG0565), CmoB (COG0500), CmoM (COG2227), TrmK (COG2384), TrmO (COG1720), TrmR (COG4122), TrmY (COG1901), Trm1 (COG1867), Trm10 (COG2419), Trm14 (COG0116), TruA (COG0101), TruD (COG0585), Tyw1 (COG0731), Tyw3 (COG1590),  (COG2117)

Pathway or system: tRNA modification.
